Glycosylphosphatidylinositol-anchor biosynthesis in Cryobacterium serini

Class: Glycolipid biosynthesis. Proteins placed by automatic annotation (unreviewed entries).

Other members. Genes: E3T51_11360 (A0A4R9BNH0), E3T51_04010 (A0A4R9BRZ0)
